Mismatch repair - Brevibacillus gelatini
KEGG pathway bgel03430
Organism: Brevibacillus gelatini (Prokaryotes > Bacteria > Bacilli > Brevibacillus)
Projected from a reference pathway through KEGG orthologs, so not all of it need apply to this organism.
Only part of this genome's gene assignments is listed here.
Class: Genetic Information Processing > Replication and repair

Genes
ligA (AAFJ72_03305): DNA ligase (NAD+) [K01972; EC 6.5.1.2]
dnaN (AAFJ72_00010): DNA polymerase III subunit beta [K02338; EC 2.7.7.7]
holB (AAFJ72_00475): DNA polymerase III subunit delta' [K02341; EC 2.7.7.7]
dnaX (AAFJ72_00410): DNA polymerase III subunit gamma/tau [K02343; EC 2.7.7.7]
mutS (AAFJ72_12330): DNA mismatch repair protein MutS [K03555]
mutL (AAFJ72_12325): DNA mismatch repair protein MutL [K03572]
xseA (AAFJ72_09450): exodeoxyribonuclease VII large subunit [K03601; EC 3.1.11.6]
xseB (AAFJ72_09455): exodeoxyribonuclease VII small subunit [K03602; EC 3.1.11.6]
recJ (AAFJ72_07570): single-stranded-DNA-specific exonuclease [K07462; EC 3.1.-.-]
